EMBL GEMs Acetobacterium bakii DSM 8239, a genome-scale metabolic model of Acetobacterium bakii DSM 8239: subsystems with one or two reactions
The model file names no subsystems; reactions are grouped by the subsystem or pathway that their identifiers have in BiGG, VMH, KEGG or MetaCyc, so a group may be only a fragment of its pathway.

- (R)-3-Hydroxyoctanoyl-[acyl-carrier protein] + CoA ⇌ Acyl carrier protein + (R)-Hydroxyoctanoyl-CoA in the cytosol. 3 Hydroxyacyl ACPCoA Transacylase, no gene assigned.
- 3-Oxooctanoyl-CoA + H+ + NADPH ⇌ NADP+ + (R)-Hydroxyoctanoyl-CoA in the cytosol. 3R  3 Hydroxyacyl CoANADP oxidoreductase (EC 1.1.1.36), no gene assigned.
Subsystem: PHAs Metabolism

- CoA + 3-Oxoadipyl-CoA → Acetyl-CoA + Succinyl-CoA in the cytosol. 3-oxoadipyl-CoA thiolase (EC 2.3.1.174), encoded by WP_083439673.1.
Subsystem: Benzoate degradation

- 5-Carboxymethyl-2-hydroxymuconate → 5-Carboxy-2-oxohept-3-enedioate in the cytosol. 5 carboxymethyl 2 hydroxymuconate delta isomerase (EC 5.3.3.10), no gene assigned.
- 2-Hydroxyhepta-2-4-dienedioate ⇌ 2-Oxohept-3-ene-1,7-dioate in the cytosol. 2-hydroxyhepta-2,4-diene-1,7-dioate isomerase, encoded by WP_050739882.1.
Subsystem: Tyrosine metabolism

- Acetyl-CoA + Decanoyl CoA ⇌ 3-Oxododecanoyl-CoA + CoA in the cytosol. Acetyl CoA C acyltransferase  decanoyl CoA (EC 2.3.1.16), no gene assigned.
- NAD+ + Decanoyl CoA ⇌ Trans-Dec-2-enoyl-CoA + H+ + NADH in the cytosol. Acyl CoA dehydrogenase  decanoyl CoA (EC 1.1.1, 1.3.99.3), encoded by WP_050740562.1.
Subsystem: Lipids

- N-Acetyl-D-glucosamine 6-phosphate ⇌ N-Acetyl-D-glucosamine 1-phosphate in the cytosol. Phosphoacetylglucosamine mutase (EC 5.4.2.3), no gene assigned.
Subsystem: Aminosugars metabolism

- (S)-2-Acetolactate + H+ → CO2 + R Acetoin in the cytosol. Acetolactate decarboxylase (EC 4.1.1.5), encoded by WP_050741780.1.
Subsystem: Carbohydrate Metabolism

- ATP + CoA + Propionate (n-C3:0) → AMP + Propanoyl-CoA + Diphosphate in the cytosol. Acetyl-CoA synthase (propionate) (EC 6.2.1.17), no gene assigned.
- CoA + NAD+ + (S)-Methylmalonate semialdehyde → CO2 + NADH + Propanoyl-CoA in the cytosol. (S)-Methylmalonate semialdehyde:NAD+ oxidoreductase (CoA-propanoylating) (EC 1.2.1.27), no gene assigned.
Subsystem: Propanoate metabolism

- CoA + NAD+ + R Acetoin → Acetaldehyde + Acetyl-CoA + H+ + NADH in the cytosol. Acetoin dehydrogenase, encoded by WP_050738531.1 and WP_050738534.1 and WP_050741092.1 and WP_083439353.1.
Subsystem: Alternate Carbon, Butanediol Metabolism

- ATP + Deoxycytidine → ADP + DCMP + H+ in the cytosol. Deoxycytidine kinase (EC 2.7.1.145, 2.7.1.213, 2.7.1.74), no gene assigned.
- ATP + 2-(Formamido)-N1-(5-phospho-D-ribosyl)acetamidine → ADP + 5-amino-1-(5-phospho-D-ribosyl)imidazole + H+ + Phosphate in the cytosol. Phosphoribosylaminoimidazole synthetase (EC 6.3.3.1), encoded by WP_050741792.1.
Subsystem: Nucleotides and nucleic acids

- DAMP + DATP ⇌ 2 DADP in the cytosol. Adenylate kinase (d form), encoded by WP_050738988.1.
Subsystem: Nucleotides

- 5-amino-1-(5-phospho-D-ribosyl)imidazole + 2 H+ → 4-Amino-5-hydroxymethyl-2-methylpyrimidine + Glycolaldehyde + Phosphate in the cytosol. 4 amino 5 hydroxymethyl 2 methylpyrimidine synthetase, encoded by WP_050741459.1.
- H2O + Thiamin → 4-Amino-5-hydroxymethyl-2-methylpyrimidine + 4-Methyl-5-(2-hydroxyethyl)-thiazole + H+ in the cytosol. Thiaminase (EC 3.5.99.2), no gene assigned.
Subsystem: Thiamine metabolism

- D-Alanyl-D-alanine + H2O → 2 D-Alanine in the cytosol. D-alanine-D-alanine dipeptidase (EC 3.4.13.22), encoded by WP_050741632.1.
- L-alanine-L-glutamate + H2O → L-Alanine + L-Glutamate in the cytosol. L-alanyl-gamma-L-glutamate peptidase (EC 3.4.13.18), encoded by WP_050740212.1.
Subsystem: Murein Recycling

- H2O + NAD+ + Indole 3 acetaldehyde → 2 H+ + NADH + Indole 3 acetate in the cytosol. Aldehyde dehydrogenase (indole-3-acetaldehyde, NAD) (EC 1.2.1.3), no gene assigned.
- 2-Oxoglutarate + L-Tryptophan ⇌ L-Glutamate + Indolepyruvate in the cytosol. Tryptophan transaminase (EC 2.6.1.27), encoded by WP_050741406.1.
Subsystem: Tryptophan metabolism

- Chorismate + Ammonium → Anthranilate + H+ + H2O + Pyruvate in the cytosol. Anthranilate synthase 2 (EC 4.1.3.27), encoded by WP_050740800.1 and WP_050740801.1.
Subsystem: Phenylalanine, tyrosine and tryptophan biosynthesis

- Betaine aldehyde + H2O + NADP+ → Glycine betaine + 2 H+ + NADPH in the cytosol. Betaine-aldehyde dehydrogenase (EC 1.2.1.8), no gene assigned.
- H2O + Choline sulfate → Choline + H+ + Sulfate in the cytosol. CHOLINE-SULFATASE-RXN (EC 3.1.6.6), encoded by WP_050740530.1.
Subsystem: Alternate Carbon and Nitrogen source, Amines and Polyamines Metabolism

- H2O + Cellobiose → 2 D-Glucose in the cytosol. Beta-glucosidase (EC 3.2.1.74), encoded by WP_050741625.1.
- H2O + Maltose → 2 D-Glucose in the cytosol. Alpha glucosidase (EC 3.2.1.20), encoded by WP_083439467.1.
Subsystem: Starch and sucrose metabolism

- Phosphate + Cellobiose ⇌ D-Glucose 1-phosphate + D-Glucose in the cytosol. Cellobiose phosphorylase (EC 2.4.1.20), encoded by WP_050740335.1.
Subsystem: Cellulose Metabolism

- Choline + FAD → Betaine aldehyde + FADH2 in the cytosol. Choline dehydrogenase  FAD dependent (EC 1.1.99.1), encoded by WP_050741310.1.
Subsystem: Other function

- ATP + Deoxyguanosine → ADP + DGMP + H+ in the cytosol. Deoxyguanosine kinase (EC 2.7.1.113, 2.7.1.145, 2.7.1.74), no gene assigned.
- ATP + IDP → ADP + ITP in the cytosol. Nucleoside diphosphate kinase  ATPIDP (EC 2.7.4.6), encoded by WP_050741168.1.
Subsystem: Purine metabolism

- Dihydroneopterin → Glycolaldehyde + 2 Amino 4 hydroxy 6 hydroxymethyl 7 8 dihydropteridine in the cytosol. Dihydroneopterin aldolase, encoded by WP_050739643.1.
- 4-Aminobenzoate + 2 Amino 4 hydroxy 6 hydroxymethyl 7 8 dihydropteridine → Dihydropteroate + H2O in the cytosol. Dihydropteroate synthase, encoded by WP_050739642.1.
Subsystem: Folate biosynthesis

- CoA + 2 H2O + 1,2-Dihydroxy-1,2-dihydrophenylacetyl-CoA → (3S)-3-Hydroxyadipyl-CoA + Acetyl-CoA + H+ + H2 in the cytosol. 1,2-Dihydroxy-1,2-dihydrophenylacetyl-CoA Hydratase/Isomerase/Ketothiolase complex, no gene assigned.
Subsystem: Phenylacetyl-CoA pathway

- GTP + 3 H2O → Formate + 2 H+ + Diphosphate + 2 5 Diamino 6 hydroxy 4 5 phosphoribosylamino pyrimidine in the cytosol. GTP cyclohydrolase II, encoded by WP_050740081.1.
- H+ + H2O + 2 5 Diamino 6 hydroxy 4 5 phosphoribosylamino pyrimidine → 5-Amino-6-(5'-phosphoribosylamino)uracil + Ammonium in the cytosol. Diaminohydroxyphosphoribosylaminopyrimidine deaminase, encoded by WP_050740079.1.
Subsystem: Riboflavin metabolism

- Farnesyl diphosphate + 7 Isopentenyl diphosphate → 7 Diphosphate + All trans Decaprenyl diphosphate in the cytosol. Decaprenyl synthase (EC 2.5.1.91), encoded by WP_083439444.1.
- Isopentenyl diphosphate + All trans Decaprenyl diphosphate → Diphosphate + Undecaprenyl diphosphate in the cytosol. Undecaprenyl-diphosphate synthase, encoded by WP_083439444.1.
Subsystem: Polyprenyl Metabolism

- H2O + 2-Methylprop-2-enoyl-CoA → (S)-3-Hydroxyisobutyryl-CoA in the cytosol. 3-hydroxyacyl-CoA dehydratase (3-hydroxyisobutyryl-CoA) (mitochondria) (EC 4.2.1.17), no gene assigned.
Subsystem: Valine, leucine and isoleucine degradation

- D-Fructose 1-phosphate ⇌ Dihydroxyacetone phosphate + D-Glyceraldehyde in the cytosol. D Fructose 1 phosphate D glyceraldehyde 3 phosphate lyase (EC 4.1.2.13), encoded by WP_050738401.1 or WP_050739029.1.
- NAD+ + D-Sorbitol → D-Fructose + H+ + NADH in the cytosol. D sorbitol dehydrogenase  D fructose producing (EC 1.1.1.15), encoded by WP_050738927.1 or WP_050740356.1.
Subsystem: Fructose and mannose metabolism

- 5 L Glutamyl L alanine → L-Alanine + 5-Oxoproline in the cytosol. GGLUCT2, no gene assigned.
Subsystem: Membrane Metabolism

- 3 H2O + Beta-1,3/1,4-glucan (Barley, n=4, Glc beta1->3,4 Glc) → 4 D-Glucose in the cytosol. Glucan hydrolysis by beta-1,4- and beta-1,3 glucosidase, encoded by WP_050741625.1.
- 5 H2O + Beta-1,3/1,4-glucan (Barley, n=6, Glc beta1->3,4 Glc) → 6 D-Glucose in the cytosol. Glucan hydrolysis by beta-1,4- and beta-1,3 glucosidase, encoded by WP_050741625.1.
Subsystem: Glucan Metabolism

- 2 Glyoxylate + H+ → 2-Hydroxy-3-oxopropanoate + CO2 in the cytosol. Glyoxalate carboligase (EC 4.1.1.47), no gene assigned.
- ATP + (R)-Glycerate → 3-Phospho-D-glycerate + ADP + H+ in the cytosol. Glycerate kinase (EC 2.7.1.31), encoded by WP_050741467.1.
Subsystem: Glyoxylate Metabolism

- (R)-S-Lactoylglutathione ⇌ Reduced glutathione + Methylglyoxal in the cytosol. Glyoxalase I; Ni-dependent (EC 4.4.1.5), encoded by WP_050740517.1.
Subsystem: Calvin cycle/Pentose phosphate pathway

- 2 Reduced glutathione + Hydrogen peroxide → Oxidized glutathione + 2 H2O in the cytosol. Glutathione peridoxase (EC 1.11.1.9), encoded by WP_050738595.1 or WP_050739159.1 or WP_050740071.1.
- ATP + 2 H2O + 5-Oxoproline → ADP + L-Glutamate + H+ + Phosphate in the cytosol. 5-Oxoproline amidohydrolase (ATP-hydrolysing) (ir) (EC 3.5.2.9), encoded by WP_050741221.1 or WP_050741222.1.
Subsystem: Glutathione metabolism

- 2 H+ + NADH + Hydroxylamine → H2O + NAD+ + Ammonium in the cytosol. Hydroxylamine reductase (EC 1.7.99.1), encoded by WP_050738502.1 or WP_050739670.1.
Subsystem: Nitrite metabolism

- Isocitrate + NAD+ ⇌ 2-Oxoglutarate + CO2 + NADH in the cytosol. Isocitrate dehydrogenase (NAD) (EC 1.1.1.41), encoded by WP_050739121.1.
Subsystem: Citrate cycle (TCA cycle)

- H2O + Laminaribiose → 2 D-Glucose in the cytosol. Laminaribiase, encoded by WP_050741625.1.
Subsystem: Laminarine Metabolism

- 2-Methylcitrate ⇌ Methylisocitrate in the cytosol. Methyl cis aconitase, no gene assigned.
Subsystem: Carbohydrates and related molecules

- H+ + NADPH + 0.5 O2 → H2O + NADP+ in the cytosol. Mehler reaction (EC 1.6.3.2), encoded by WP_050739027.1.
Subsystem: Photosynthesis

- H+ + NADH + Menaquinone 7 → NAD+ + Menaquinol 7 in the cytosol. NADH dehydrogenase  Menaquinone 7  no proton, encoded by WP_050738522.1.
- 2 H+ [cytosol] + Nitrate [cytosol] + Menaquinol 7 [cytosol] → H2O [cytosol] + Nitrite [cytosol] + 2 H+ [extracellular space] + Menaquinone 7 [cytosol]. Nitrate reductase, no gene assigned.
Subsystem: Membrane bioenergetics

- H+ + Nicotinate + 5-Phospho-alpha-D-ribose 1-diphosphate → Nicotinate D-ribonucleotide + Diphosphate in the cytosol. NAPRTase (EC 2.4.2.11), encoded by WP_050738852.1.
Subsystem: Nicotinate and nicotinamide metabolism

- ATP + H2O → ADP + H+ + Phosphate in the cytosol. Nucleoside-triphosphatase (ATP) (EC 3.6.4.9), encoded by WP_050740013.1 or WP_050740776.1 or WP_083439380.1 or WP_083439417.1.
- ATP + H2O → ADP + H+ + Phosphate in the cytosol. ATP maintenance requirement (EC 3.6.1.15, 3.6.1.3, 3.6.1.5), spontaneous (no gene).
Subsystem: Biomass and maintenance functions

- 5 H+ + Nitrite + 2 Ferredoxin (reduced form 4:2) → H2O + 2 Ferredoxin (oxidized form 4:2) + Hydroxylamine in the cytosol. Nitrite Reductase (hydroxylamine forming), encoded by WP_050739814.1 and WP_050739815.1 and WP_050739816.1.
Subsystem: Nitrate Reduction Pathway

- H+ + Oxalate → CO2 + Formate in the cytosol. Oxalate decarboxylase (EC 4.1.1.2), encoded by WP_050739912.1.
Subsystem: Photorespiration/Glyoxylate Degredation

- ATP + Bicarbonate + Pyruvate → ADP + H+ + Oxaloacetate + Phosphate in the cytosol. Pyruvate carboxylase (EC 6.4.1.1), encoded by WP_050740723.1 or WP_050741963.1.
- NAD+ + Dihydrolipoamide → H+ + NADH + Lipoamide in the cytosol. Pyruvate dehydrogenase (dihydrolipoamide dehydrogenase) reversible (EC 1.8.1.4), encoded by WP_050738531.1.
Subsystem: TCA cycle

- H+ + Pyruvate + Lipoamide → CO2 + S-Acetyldihydrolipoamide in the cytosol. Pyruvate dehydrogenase (lipoamide) (EC 1.2.4.1), encoded by WP_050738531.1.
- CoA + S-Acetyldihydrolipoamide ⇌ Acetyl-CoA + Dihydrolipoamide in the cytosol. Pyruvate dehydrogenase (dihydrolipoamide) reversible (EC 2.3.1.12), encoded by WP_050740352.1.
Subsystem: Gluconeogenesis

- H2 + O2 + Phenylacetyl-CoA → 1,2-Dihydroxy-1,2-dihydrophenylacetyl-CoA in the cytosol. Phenylacetyl-CoA oxygenase/reductase, no gene assigned.
Subsystem: Phenylalanine metabolism

- ATP + Diphosphate → ADP + Inorganic triphosphate in the cytosol. Polyphosphate kinase, encoded by WP_050739122.1 or WP_050739859.1.
- ATP + Phosphate → ADP + Diphosphate in the cytosol. Polyphosphate kinase, encoded by WP_050739122.1.
Subsystem: Respiration

- O2 + Pyridoxine → Hydrogen peroxide + Pyridoxal in the cytosol. Pyridoxine oxidase (EC 1.4.3.5), encoded by WP_083439615.1.
Subsystem: Vitamin B6 metabolism

- H2O + Raffinose → D-Fructose + Melibiose in the cytosol. Raffinose hydrolyzing enzyme (EC 3.2.1.26), encoded by WP_050740923.1.
Subsystem: Raffinose Metabolism

- H+ [extracellular space] + D-Sorbitol [extracellular space] → H+ [cytosol] + D-Sorbitol [cytosol]. D sorbitol transport in via proton symport, encoded by WP_083439605.1.
Subsystem: Secondary transporters

- ATP [cytosol] + H2O [cytosol] + Sucrose [extracellular space] → ADP [cytosol] + H+ [cytosol] + Phosphate [cytosol] + Sucrose [cytosol]. Sucrose transport in via ABC transport, no gene assigned.
Subsystem: SUC transport

- 4 H+ + 3 NADPH + Sulfite → 3 H2O + Hydrogen sulfide + 3 NADP+ in the cytosol. Sulfite reductase  NADPH2 (EC 1.8.1.2), no gene assigned.
Subsystem: Phosphate and sulfur

- DTDP-L-rhamnose + NADP+ ⇌ DTDP-4-dehydro-6-deoxy-L-mannose + H+ + NADPH in the cytosol. DTDP-4-dehydrorhamnose reductase (EC 1.1.1.133), encoded by WP_050738827.1.
Subsystem: Lipopolysaccharide biosynthesis

- Hydrogen peroxide + Reduced thioredoxin → 2 H2O + Oxidized thioredoxin in the cytosol. Hydrogen peroxide reductase (thioredoxin) (EC 1.11.1.16), encoded by (WP_050738913.1 and WP_050739335.1) or (WP_050738913.1 and WP_050739373.1).
Subsystem: Cofactor and Prosthetic Group Metabolism

- ATP [cytosol] + H2O [cytosol] + L-Threonine [extracellular space] → ADP [cytosol] + H+ [cytosol] + Phosphate [cytosol] + L-Threonine [cytosol]. L-threonine transport via ABC system, encoded by WP_050739862.1 and WP_050739863.1 and WP_050739864.1 and WP_050739917.1 and WP_050739940.1.
Subsystem: ATP-driven transport

- 2 Reduced glutathione + Thiosulfate ⇌ Oxidized glutathione + Hydrogen sulfide + Sulfite in the cytosol. Thiosulfate Reductase (EC 2.8.1.3), no gene assigned.
Subsystem: Sulfur metabolism

- H2O + UDP-N-acetyl-D-glucosamine → N-Acetyl-D-mannosamine + H+ + UDP in the cytosol. UDP-N-acetyl-D-glucosamine 2-epimerase (Hydrolysis) (EC 5.1.3.7), encoded by WP_050739196.1 or WP_050739530.1.
Subsystem: Aminosugar metabolism

- 2 H2O + Xylotriose ⇌ 3 D-Xylose in the cytosol. Exo-xylosidase, encoded by WP_050741625.1.
- H2O + Xylobiose ⇌ 2 D-Xylose in the cytosol. Exo-xylosidase, encoded by WP_050741625.1.
Subsystem: Xylan Metabolism